Organism: Homarus americanus. Proteins placed by automatic annotation (unreviewed entries).

Member: diphosphomevalonate decarboxylase (EC 4.1.1.33). Genes: mvd-L (Hamer_G024284, A0A8J5MN38)
  (R)-5-diphosphomevalonate + ATP = isopentenyl diphosphate + ADP + CO2 + phosphate [RHEA:23732]
Member: 7-dehydrocholesterol reductase (EC 1.3.1.21). Genes: DWF5-L (Hamer_G002036, A0A8J5JVI5)
  cholesterol + NADP(+) = 7-dehydrocholesterol + NADPH + H(+) [RHEA:23984]
  7-dehydrodesmosterol + NADPH + H(+) = desmosterol + NADP(+) [RHEA:46740]

Pathway: cholesterol biosynthesis (steroid biosynthesis) in Homarus americanus.
